L-histidine degradation into L-glutamate in Thermocatellispora tengchongensis

Class: Amino-acid degradation. Proteins placed by automatic annotation (unreviewed entries).

Sub-pathway: N-formimidoyl-L-glutamate from L-histidine
Step 1 of 3: histidine ammonia-lyase (EC 4.3.1.3). Genes: HNP84_005926 (A0A840PA83)
  L-histidine = trans-urocanate + NH4(+) [RHEA:21232]
Step 2 of 3: urocanate hydratase (EC 4.2.1.49). Genes: hutU (HNP84_007986, A0A840PJY9)
  4-imidazolone-5-propanoate = trans-urocanate + H2O [RHEA:13101]
Step 3 of 3: imidazolonepropionase (EC 3.5.2.7). Genes: hutI (HNP84_007993, A0A840PKV0)
  4-imidazolone-5-propanoate + H2O = N-formimidoyl-L-glutamate [RHEA:23660]
